A KEGG organism pathway
Organism: Corynebacterium lujinxingii (Prokaryotes > Bacteria > Actinomycetota > Corynebacterium)
Derived from the reference map by orthology, which does not show that the pathway is active here.

Genes
* IAU68_00145: peptidylprolyl isomerase [K03767; EC 5.2.1.8]

This pathway is Viral life cycle - HIV-1 - Corynebacterium lujinxingii.
KEGG pathway cluj03250
Class: Genetic Information Processing > Information processing in viruses
